Quorum sensing - Methylacidiphilum infernorum
KEGG pathway min02024
Organism: Methylacidiphilum infernorum (Prokaryotes > Bacteria > Verrucomicrobiota > Methylacidiphilum)
Projected from a reference pathway through KEGG orthologs, so not all of it need apply to this organism.
Class: Cellular Processes > Cellular community - prokaryotes

## Genes
- trpE (Minf_1764): Anthranilate/para-aminobenzoate synthase component I [K01657; EC 4.1.3.27]
- pabA (Minf_1763): Anthranilate/para-aminobenzoate synthase component II [K01658; EC 4.1.3.27]
- aroG (Minf_1352): 3-deoxy-D-arabino-heptulosonate 7-phosphate (DAHP) synthase [K01626; EC 2.5.1.54]
- kdpE (Minf_0759): DNA-binding response regulator KdpE (REC-wHTH domains) [K07667]
- gadB (Minf_0102): Glutamate decarboxylase [K01580; EC 4.1.1.15]
- ribD (Minf_1660): Pyrimidine deaminase and pyrimidine reductase [K11752; EC 3.5.4.26, 1.1.1.193]
- tolC (Minf_0900): Outer membrane component of tripartite multidrug resistance system [K18139]
- csgD (Minf_0576): Transcriptional regulator LuxR family [K20334]
- oppA (Minf_1029): ABC-type oligopeptide transport system, periplasmic component [K15580]
- dppB (Minf_1866): ABC-type dipeptide/oligopeptide/nickel transport system, permease component [K15581]
- dppC (Minf_1867): ABC-type dipeptide/oligopeptide/nickel transport system, permease component [K15582]
- ddpA (Minf_2132): ABC-type dipeptide transport system, periplasmic component [K02035]
- dppB (Minf_2138): ABC-type dipeptide/oligopeptide/nickel transport system, permease component [K02033]
- dppC (Minf_2137): ABC-type dipeptide/oligopeptide/nickel transport system, permease component [K02034]
- dppD (Minf_2136): ABC-type dipeptide/oligopeptide/nickel transport system, ATPase component [K02031]
- appF (Minf_2135): ABC-type oligopeptide transport system, ATPase component [K02032]
- yidC (Minf_0926): Preprotein translocase subunit YidC [K03217]
- secD (Minf_1936): Preprotein translocase subunit SecD [K12257]
- secE (Minf_0798): Preprotein translocase subunit SecE [K03073]
- secG (Minf_1030): Preprotein translocase subunit SecG [K03075]
- secY (Minf_0702): Preprotein translocase subunit SecY [K03076]
- yajC (Minf_1937): Preprotein translocase subunit YajC [K03210]
- secA (Minf_1559): Preprotein translocase subunit SecA (ATPase, RNA helicase) [K03070; EC 7.4.2.8]
- ftsY (Minf_1661): Signal recognition particle GTPase FtsY [K03110]
- ffh (Minf_1277): Signal recognition particle GTPase [K03106; EC 3.6.5.4]
